citrullinemia pathway
Sus scrofa, Rat Genome Database Pathway Ontology annotations

The condition represents a group of disorders due to argininosuccinate synthase deficiency. The enzyme is a component of the urea cycle pathway.

Identifier: PW:0002143
Synonyms: citrullinemia disease pathway
Parent terms: is a inborn error of urea cycle pathway
Evidence codes: ISO sequence orthology

Genes annotated directly: ISO from SMPDB (13):
- CPS1 (carbamoyl-phosphate synthase 1)
- ASS1 (argininosuccinate synthase 1)
- SLC25A15 (solute carrier family 25 member 15)
- SLC1A5 (solute carrier family 1 member 5)
- GOT2 (glutamic-oxaloacetic transaminase 2)
- GLUD1 (glutamate dehydrogenase 1)
- ASL (argininosuccinate lyase)
- SLC25A12 (solute carrier family 25 member 12)
- SLC1A4 (solute carrier family 1 member 4)
- GPT (glutamic--pyruvic transaminase)
- ARG1 (arginase 1)
- GLS2 (glutaminase 2)
- OTC (ornithine transcarbamylase)
